Organism: Cenchrus purpureus
Source: MapMan bin assignment (PLAZA 5.0)

Genes assigned to this bin (5):
GWHGAORA031720, GWHGAORA031703, GWHGAORA044707, GWHGAORA003663, GWHGAORA038622

MapMan bin: Protein biosynthesis > organelle machinery > mitochondrial ribosome > large ribosomal subunit proteome > component mtRPL20
Identifier: 17.7.1.1.19
Parent bin: Protein biosynthesis > organelle machinery > mitochondrial ribosome > large ribosomal subunit proteome
